Arginine biosynthesis in Effusibacillus dendaii skT53

Genome GCF_015097055.1 (Bacilli); 12 of 12 orthologous groups present.

- ArgA, N-acetylglutamate synthase (COG1246; EC 2.3.1.1): skT53_RS06790 (WP_200760351.1, 142 aa), skT53_RS14775 (WP_200758392.1, 171 aa)
  L-glutamate + acetyl-CoA = N-acetyl-L-glutamate + CoA + H(+)
- ArgJ, Glutamate N-acetyltransferase (ornithine transacetylase) (COG1364; EC 2.3.1.1;EC 2.3.1.35): skT53_RS14755 (WP_200758384.1, 408 aa)
  L-glutamate + acetyl-CoA = N-acetyl-L-glutamate + CoA + H(+); N(2)-acetyl-L-ornithine + L-glutamate = N-acetyl-L-glutamate + L-ornithine
- ArgB, N-acetylglutamate kinase (COG0548; EC 2.7.2.8): skT53_RS14760 (WP_200758386.1, 286 aa)
  N-acetyl-L-glutamate + ATP = N-acetyl-L-glutamyl 5-phosphate + ADP
- ArgC, N-acetyl-gamma-glutamylphosphate reductase (COG0002; EC 1.2.1.38): skT53_RS14750 (WP_226375235.1, 345 aa)
  N-acetyl-L-glutamate 5-semialdehyde + phosphate + NADP(+) = N-acetyl-L-glutamyl 5-phosphate + NADPH + H(+)
- ArgD, Acetylornithine aminotransferase (COG0160; EC 2.6.1.11): skT53_RS08690 (WP_200760680.1, 430 aa)
  N(2)-acetyl-L-ornithine + 2-oxoglutarate = N-acetyl-L-glutamate 5-semialdehyde + L-glutamate
- ArgD, Acetylornithine aminotransferase (COG4992; EC 2.6.1.11;EC 2.6.1.17): skT53_RS14765 (WP_200758388.1, 392 aa), skT53_RS17710 (WP_200759090.1, 414 aa)
  N(2)-acetyl-L-ornithine + 2-oxoglutarate = N-acetyl-L-glutamate 5-semialdehyde + L-glutamate; N-succinyl-(2S,6S)-2,6-diaminopimelate + 2-oxoglutarate = (S)-2-succinylamino-6-oxoheptanedioate + L-glutamate
- ArgE, Acetylornithine deacetylase (COG0624; EC 3.5.1.16): skT53_RS04720 (WP_200760013.1, 381 aa), skT53_RS12835 (WP_200757558.1, 458 aa)
  N(2)-acetyl-L-ornithine + H2O = L-ornithine + acetate
- CarA, Carbamoylphosphate synthase small subunit (COG0505; EC 6.3.5.5): skT53_RS05125 (WP_200760083.1, 360 aa), skT53_RS14795 (WP_226375236.1, 367 aa)
  hydrogencarbonate + L-glutamine + 2 ATP + H2O = carbamoyl phosphate + L-glutamate + 2 ADP + phosphate + 2 H(+)
- CarB, Carbamoylphosphate synthase large subunit (COG0458; EC 6.3.5.5): skT53_RS05120 (WP_200760082.1, 1093 aa), skT53_RS14800 (WP_226375237.1, 1085 aa)
  hydrogencarbonate + L-glutamine + 2 ATP + H2O = carbamoyl phosphate + L-glutamate + 2 ADP + phosphate + 2 H(+)
- ArgF, Ornithine carbamoyltransferase (COG0078; EC 2.1.3.3): skT53_RS14805 (WP_200758400.1, 320 aa)
  carbamoyl phosphate + L-ornithine = L-citrulline + phosphate + H(+)
- ArgG, Argininosuccinate synthase (COG0137; EC 6.3.4.5): skT53_RS14810 (WP_200761006.1, 412 aa)
  L-citrulline + L-aspartate + ATP = 2-(N(omega)-L-arginino)succinate + AMP + diphosphate + H(+)
- ArgH, Argininosuccinate lyase (COG0165; EC 4.3.2.1): skT53_RS14815 (WP_200758402.1, 471 aa)
  2-(N(omega)-L-arginino)succinate = fumarate + L-arginine
